Presynaptic phase of homologous DNA pairing and strand exchange

Organism: Gallus gallus
Source: Reactome R-GGA-5693616

Inferred computationally, by protein orthology, from the curated human pathway; names of forms and residue numbers follow that pathway's proteins.

References, PMID: 20729859, 23149936, 15665856, 15703751, 11751635, 23810717, 20729858, 18317453, 20729832

Part of: Homologous DNA Pairing and Strand Exchange

Steps, following the curated links (steps without a link are placed after those that make their inputs):

1. BCDX2 complex formation
Inputs: XRCC2 + RAD51B + RAD51C + RAD51D
Outputs: BCDX2 complex
Location: nucleoplasm
Where:
  BCDX2 complex = complex of XRCC2, RAD51B, RAD51C, RAD51D
References, PMID: 23149936, 11751635
Leads to: step 2

2. BCDX2 complex stabilizes RAD51 filament
Inputs: 3' overhanging ssDNA-DSBs:p-MRN:p-S1981,Ac-K3016-ATM:KAT5:BRCA1-C complex:EXO1,DNA2:BLM,WRN:p-S990,Ac-K1249-BRIP1:p-T309-RAD51:p-T3387-BRCA2:SEM1 + BCDX2 complex
Outputs: 3' overhanging ssDNA-DSBs:p-MRN:p-S1981,Ac-K3016-ATM:KAT5:BRCA1-C complex:EXO1,DNA2:BLM,WRN:p-S990,Ac-K1249-BRIP1:p-T309-RAD51:p-T3387-BRCA2:SEM1:BCDX2 complex
Location: nucleoplasm
Where:
  3' overhanging ssDNA-DSBs:p-MRN:p-S1981,Ac-K3016-ATM:KAT5:BRCA1-C complex:EXO1,DNA2:BLM,WRN:p-S990,Ac-K1249-BRIP1:p-T309-RAD51:p-T3387-BRCA2:SEM1 = complex of BRCA1-C complex, 3' overhanging ssDNA-DSBs:p-MRN:p-S1981,Ac-K3016-ATM:KAT5, SEM1:p-T3387-BRCA2:p-T309-RAD51 complex, EXO1,DNA2:BLM,WRN, p-S990,Ac-K1249-BRIP1
  BRCA1-C complex = complex of p-S327,T847,T859-RBBP8 homotetramer, p-5S-BRCA1:p-2T-BARD1
  p-S327,T847,T859-RBBP8 homotetramer = complex of 4 phospho-RBBP8 {O-phospho-L-serine at 327, O-phospho-L-threonine at 847, O-phospho-L-threonine at 859}
  p-5S-BRCA1:p-2T-BARD1 = any of p-5S-BRCA1:p-2T-BARD1, K6PolyUb,p-5S-BRCA1:K6PolyUb,p-2T-BARD1
  K6PolyUb,p-5S-BRCA1:K6PolyUb,p-2T-BARD1 = complex of phospho-BRCA1 {O-phospho-L-serine at 988, O-phospho-L-serine at 1387, O-phospho-L-serine at 1423, O-phospho-L-serine at 1457, O-phospho-L-serine at 1524, ubiquitinylated lysine}, phospho-BARD1 {ubiquitinylated lysine, O-phospho-L-threonine at 714, O-phospho-L-threonine at 734}
  3' overhanging ssDNA-DSBs:p-MRN:p-S1981,Ac-K3016-ATM:KAT5 = complex of 3' overhanging ssDNA-DSBs:p-MRN, phospho-ATM, A0A8V0X4Y2
  3' overhanging ssDNA-DSBs:p-MRN = complex of p-MRN, 3' overhanging DNA at resected DSB ends
  p-MRN = complex of RAD50, MRE11, p-S343-NBN
  p-S343-NBN: with O-phospho-L-serine at 343
  phospho-ATM: with O-phospho-L-serine at 1981, N6-acetyl-L-lysine at 3016
  SEM1:p-T3387-BRCA2:p-T309-RAD51 complex = complex of 6 p-T309-RAD51 (RAD51A), p-T3387-BRCA2:SEM1
  p-T309-RAD51 (RAD51A): with O-phospho-L-threonine at 309
  p-T3387-BRCA2:SEM1 = complex of phospho-BRCA2, Ghost homologue of SEM1
  phospho-BRCA2: with O-phospho-L-threonine at 3387
  EXO1,DNA2:BLM,WRN = any of DNA2:BLM:TOP3A:RMI1:RMI2, EXO1:BLM,WRN, DNA2:WRN
  DNA2:BLM:TOP3A:RMI1:RMI2 = complex of DNA2, BLM:TOP3A:RMI1:RMI2
  BLM:TOP3A:RMI1:RMI2 = complex of TOP3A, RMI2, RMI1, BLM
  EXO1:BLM,WRN = complex of EXO1, BLM,WRN
  BLM,WRN = any of BLM, WRN
  DNA2:WRN = complex of DNA2, WRN
  p-S990,Ac-K1249-BRIP1: with O-phospho-L-serine at 990, N6-acetyl-L-lysine at 1249
  3' overhanging ssDNA-DSBs:p-MRN:p-S1981,Ac-K3016-ATM:KAT5:BRCA1-C complex:EXO1,DNA2:BLM,WRN:p-S990,Ac-K1249-BRIP1:p-T309-RAD51:p-T3387-BRCA2:SEM1:BCDX2 complex = complex of 3' overhanging ssDNA-DSBs:p-MRN:p-S1981,Ac-K3016-ATM:KAT5:BRCA1-C complex:EXO1,DNA2:BLM,WRN:p-S990,Ac-K1249-BRIP1:p-T309-RAD51:p-T3387-BRCA2:SEM1, BCDX2 complex
References, PMID: 23149936, 11751635, 23810717
Leads on, in another pathway, to: D-loop formation mediated by PALB2, BRCA2 and RAD51 (in Homologous DNA Pairing and Strand Exchange)

3. CHEK1 phosphorylates RAD51
Inputs: RAD51 (RAD51A) + ATP
Outputs: p-T309-RAD51 (RAD51A) + ADP
Location: nucleoplasm
Catalysed by: p-S317,S345-CHEK1, protein serine/threonine kinase activity (EC 2.7.11.-)
Where:
  p-S317,S345-CHEK1: with O-phospho-L-serine at 317, O-phospho-L-serine at 345
References, PMID: 15665856
Follows, from another pathway: Activation of CHEK1 at resected DNA DSBs (in Processing of DNA double-strand break ends)

Participating genes (23): A0A8V0X4Y2, ATM, BARD1, BLM, BRCA1, BRCA2, BRIP1, CHEK1, DNA2, EXO1, MRE11, NBN, RAD50, RAD51A, RAD51B, RAD51C, RAD51D, RBBP8, RMI1, RMI2, TOP3A, WRN, XRCC2